A KEGG organism pathway
Organism: Candidatus Accumulibacter cognatus (Prokaryotes > Bacteria > Betaproteobacteria > Accumulibacter)
Derived from the reference map by orthology, which does not show that the pathway is active here.
Only part of this genome's gene assignments is listed here.

## Reaction sequence 1
1) L-Serine => O-Acetyl-L-serine. L-Serine + Acetyl-CoA <=> O-Acetyl-L-serine + CoA (R00586, EC 2.3.1.30). Catalysed by serine O-acetyltransferase: cysE (HWD57_01640).
2) O-Acetyl-L-serine + Hydrogen sulfide => L-Cysteine. O-Acetyl-L-serine + Hydrogen sulfide <=> L-Cysteine + Acetate (R00897, EC 2.5.1.47). Catalysed by cysteine synthase: cysK (HWD57_06425).

## Further reactions
- Sulfate <=> Adenylyl sulfate. ATP + Sulfate <=> Diphosphate + Adenylyl sulfate (R00529, EC 2.7.7.4). Catalysed by sulfate adenylyltransferase subunit 2: cysD (HWD57_12995).
- Hydrogen sulfide => Sulfur. Hydrogen sulfide + 2 Ferricytochrome c <=> Sulfur + 2 Ferrocytochrome c + 2 H+ (R09499, EC 1.8.2.3). Catalysed by cytochrome subunit of sulfide dehydrogenase: HWD57_00160.
- O-Succinyl-L-homoserine + Hydrogen sulfide => Succinate + L-Homocysteine. O-Succinyl-L-homoserine + Hydrogen sulfide <=> L-Homocysteine + Succinate (R01288, EC 2.5.1.-). Catalysed by O-succinylhomoserine sulfhydrylase: HWD57_01070.

## Other genes on the map
- cysT (HWD57_01320): sulfate/thiosulfate transport system permease protein [K02046]
- cysT (HWD57_06175): sulfate/thiosulfate transport system permease protein [K02046]
- cysW (HWD57_06170): sulfate ABC transporter permease subunit CysW [K02047]
- HWD57_06180: sulfate ABC transporter substrate-binding protein [K23163]

This pathway is Sulfur metabolism - Candidatus Accumulibacter cognatus.
KEGG pathway acog00920
Class: Metabolism > Energy metabolism

## Modules complete in this genome
- Cysteine biosynthesis, serine => cysteine (M00021)
